Organism: Devosia marina. Proteins placed by automatic annotation (unreviewed entries).

Member: trehalose-phosphatase (EC 3.1.3.12). Genes: otsB (GO014_11130, A0A7X3K4G5)
  alpha,alpha-trehalose 6-phosphate + H2O = alpha,alpha-trehalose + phosphate [RHEA:23420]
Other members. Genes: treZ (GO014_07390, A0A7X3K2V4)

Pathway: trehalose biosynthesis (glycan biosynthesis) in Devosia marina.
